Pathway: Arginine and proline metabolism - Merops nubicus (carmine bee-eater)
KEGG pathway mnb00330
Organism: Merops nubicus (carmine bee-eater) (Eukaryotes > Animals > Birds > other Telluraves)
The steps and any description are KEGG's general ones. This genome's genes are matched to them by orthology.
Class: Metabolism > Amino acid metabolism

[Proline metabolism (module M00972, complete in this genome)]
1) L-Ornithine <=> L-Glutamate 5-semialdehyde. L-Ornithine + 2-Oxoglutarate <=> L-Glutamate 5-semialdehyde + L-Glutamate (R00667, EC 2.6.1.13). Catalysed by ornithine--oxo-acid transaminase: OAT (103773896).
2) L-Glutamate 5-semialdehyde <=> (S)-1-Pyrroline-5-carboxylate. L-Glutamate 5-semialdehyde <=> (S)-1-Pyrroline-5-carboxylate + H2O (R03314). Non-enzymatic.
3) (S)-1-Pyrroline-5-carboxylate <=> L-Proline. L-Proline + NAD+ <=> (S)-1-Pyrroline-5-carboxylate + NADH + H+ (R01248, EC 1.5.1.2). Catalysed by pyrroline-5-carboxylate reductase: 103777078. Alternatively: L-Proline + NADP+ <=> (S)-1-Pyrroline-5-carboxylate + NADPH + H+ (R01251, EC 1.5.1.2). Catalysed by pyrroline-5-carboxylate reductase: 103777078.
4) L-Proline => (S)-1-Pyrroline-5-carboxylate. L-Proline + Quinone <=> (S)-1-Pyrroline-5-carboxylate + Hydroquinone (R01253, EC 1.5.5.2). Catalysed by proline dehydrogenase: 103773955.

[Proline biosynthesis, glutamate => proline (module M00015, complete in this genome)]
1) L-Glutamate => L-Glutamyl 5-phosphate. ATP + L-Glutamate <=> ADP + L-Glutamyl 5-phosphate (R00239, EC 2.7.2.11). Catalysed by delta-1-pyrroline-5-carboxylate synthetase: ALDH18A1 (103778291).
2) L-Glutamyl 5-phosphate => L-Glutamate 5-semialdehyde. L-Glutamate 5-semialdehyde + Orthophosphate + NADP+ <=> L-Glutamyl 5-phosphate + NADPH + H+ (R03313, EC 1.2.1.41). Catalysed by delta-1-pyrroline-5-carboxylate synthetase: ALDH18A1.
3) L-Glutamate 5-semialdehyde <=> (S)-1-Pyrroline-5-carboxylate. L-Glutamate 5-semialdehyde <=> (S)-1-Pyrroline-5-carboxylate + H2O (R03314). Non-enzymatic.
4) (S)-1-Pyrroline-5-carboxylate <=> L-Proline. Reaction R01251 (103777078), as in step 3 of module M00972.

[Polyamine biosynthesis, arginine => ornithine => putrescine (module M00134, complete in this genome)]
1) L-Arginine => L-Ornithine. L-Arginine + H2O <=> L-Ornithine + Urea (R00551, EC 3.5.3.1). Catalysed by arginase: ARG2 (103773322).
2) L-Ornithine => Putrescine. L-Ornithine <=> Putrescine + CO2 (R00670, EC 4.1.1.17). Catalysed by ornithine decarboxylase: ODC1 (103768776).

[GABA biosynthesis, eukaryotes, putrescine => GABA (module M00135, complete in this genome)]
1) Putrescine => N-Acetylputrescine. Reaction R01156. No gene is listed for this step.
2) N-Acetylputrescine => N4-Acetylaminobutanal. N-Acetylputrescine + H2O + Oxygen <=> N4-Acetylaminobutanal + Ammonia + Hydrogen peroxide (R04025, EC 1.4.3.4). Catalysed by monoamine oxidase: MAOA (103774740).
3) N4-Acetylaminobutanal => 4-Acetamidobutanoate. N4-Acetylaminobutanal + NAD+ + H2O <=> 4-Acetamidobutanoate + NADH + H+ (R05050, EC 1.2.1.3). Catalysed by aldehyde dehydrogenase (NAD+): ALDH2 (103773161); aldehyde dehydrogenase family 9 member A1: ALDH9A1 (103778612); aldehyde dehydrogenase family 7 member A1: ALDH7A1 (103781508).
4) 4-Acetamidobutanoate => 4-Aminobutanoate. Reaction R01987. No gene is listed for this step.

[Polyamine biosynthesis, arginine => agmatine => putrescine => spermidine (module M00133, partly present)]
1) L-Arginine => Agmatine. L-Arginine <=> Agmatine + CO2 (R00566, EC 4.1.1.19). Catalysed by arginine decarboxylase: 103767972.
2) Agmatine => Putrescine. Reaction R01157. No gene is listed for this step.
3) New starting compound: S-Adenosyl-L-methionine => S-Adenosylmethioninamine. S-Adenosyl-L-methionine + H+ <=> S-Adenosylmethioninamine + CO2 (R00178, EC 4.1.1.50). Catalysed by S-adenosylmethionine decarboxylase: AMD1 (103771987).
4) S-Adenosylmethioninamine + Putrescine => Spermidine. S-Adenosylmethioninamine + Putrescine <=> 5'-Methylthioadenosine + Spermidine (R01920, EC 2.5.1.16). Catalysed by spermidine synthase: SRM (103780600).

[Creatine pathway (module M00047, partly present)]
1) L-Arginine <=> Guanidinoacetate. L-Arginine + Glycine <=> L-Ornithine + Guanidinoacetate (R00565, EC 2.1.4.1). Catalysed by glycine amidinotransferase: GATM (103773642).
2) Guanidinoacetate => Creatine. Reaction R01883. No gene is listed for this step.
3) Creatine => Phosphocreatine. ATP + Creatine <=> ADP + Phosphocreatine (R01881, EC 2.7.3.2). Catalysed by creatine kinase: 103775643, 103781155.
4) Phosphocreatine => Creatinine. Phosphocreatine <=> Creatinine + Orthophosphate (R07420). Non-enzymatic.

[Further reactions]
* L-Glutamate 5-semialdehyde => L-Glutamate. L-Glutamate 5-semialdehyde + NADP+ + H2O <=> L-Glutamate + NADPH + H+ (R13148, EC 1.2.1.88). Catalysed by 1-pyrroline-5-carboxylate dehydrogenase: ALDH4A1 (103774508).
* L-Arginine => N(omega)-Hydroxyarginine. L-Arginine + Oxygen + NADPH + H+ <=> N(omega)-Hydroxyarginine + NADP+ + H2O (R00558, EC 1.14.13.39). Catalysed by nitric-oxide synthase, brain: NOS1 (103780992); nitric-oxide synthase, inducible: NOS2 (103775445).
* N(omega)-Hydroxyarginine => Nitric oxide. NADPH + 2 N(omega)-Hydroxyarginine + 2 Oxygen + H+ <=> NADP+ + 2 Nitric oxide + 2 L-Citrulline + 2 H2O (R00111, EC 1.14.13.39). Catalysed by nitric-oxide synthase, brain: NOS1; nitric-oxide synthase, inducible: NOS2.
* 4-Aminobutanoate => 4-Guanidinobutanoate. L-Arginine + 4-Aminobutanoate <=> L-Ornithine + 4-Guanidinobutanoate (R01989, EC 2.1.4.1). Catalysed by glycine amidinotransferase: GATM.
* 4-Aminobutanoate => Homocarnosine. Homocarnosine + H2O <=> 4-Aminobutanoate + L-Histidine (R01992, EC 3.4.13.18, 3.4.13.20). Catalysed by beta-Ala-His dipeptidase: CNDP1 (103768953); cytosolic nonspecific dipeptidase: CNDP2 (103768952).
* 4-Aminobutyraldehyde => 4-Aminobutanoate. 4-Aminobutyraldehyde + NADP+ + H2O <=> 4-Aminobutanoate + NADPH + H+ (R01986, EC 1.2.1.3). Catalysed by aldehyde dehydrogenase (NAD+): ALDH2; aldehyde dehydrogenase family 9 member A1: ALDH9A1; aldehyde dehydrogenase family 7 member A1: ALDH7A1.
* 4-Aminobutyraldehyde => 4-Aminobutanoate. 4-Aminobutyraldehyde + NAD+ + H2O <=> 4-Aminobutanoate + NADH + H+ (R02549, EC 1.2.1.3). Catalysed by aldehyde dehydrogenase (NAD+): ALDH2; aldehyde dehydrogenase family 9 member A1: ALDH9A1; aldehyde dehydrogenase family 7 member A1: ALDH7A1.
* Putrescine => N-Acetylputrescine. Acetyl-CoA + Putrescine <=> CoA + N-Acetylputrescine (R01154, EC 2.3.1.57). Catalysed by diamine N-acetyltransferase: SAT1 (103768987).
* S-Adenosylmethioninamine + Spermidine => Spermine. S-Adenosylmethioninamine + Spermidine <=> 5'-Methylthioadenosine + Spermine (R02869, EC 2.5.1.22). Catalysed by spermine synthase: SMS (103771048).
* Spermine => Spermidine. Spermine + Oxygen + H2O <=> Spermidine + 3-Aminopropanal + Hydrogen peroxide (R09076, EC 1.5.3.16). Catalysed by spermine oxidase: SMOX (103775148).
* L-Glutamate 5-semialdehyde => L-Glutamate. L-Glutamate 5-semialdehyde + NAD+ + H2O <=> L-Glutamate + NADH + H+ (R00245, EC 1.2.1.88). Catalysed by 1-pyrroline-5-carboxylate dehydrogenase: ALDH4A1.
* (S)-1-Pyrroline-5-carboxylate => L-Glutamate. (S)-1-Pyrroline-5-carboxylate + NAD+ + 2 H2O <=> L-Glutamate + NADH + H+ (R00707, EC 1.2.1.88). Catalysed by 1-pyrroline-5-carboxylate dehydrogenase: ALDH4A1.
* L-Proline => Hydroxyproline. L-Proline + 2-Oxoglutarate + Oxygen <=> Hydroxyproline + Succinate + CO2 (R01252, EC 1.14.11.2). Catalysed by prolyl 4-hydroxylase: P4HA1 (103776313), P4HA2 (103779902).
* L-1-Pyrroline-3-hydroxy-5-carboxylate => Hydroxyproline. Hydroxyproline + NAD+ <=> L-1-Pyrroline-3-hydroxy-5-carboxylate + NADH + H+ (R03291, EC 1.5.1.2). Catalysed by pyrroline-5-carboxylate reductase: 103777078.
* L-1-Pyrroline-3-hydroxy-5-carboxylate => Hydroxyproline. Hydroxyproline + NADP+ <=> L-1-Pyrroline-3-hydroxy-5-carboxylate + NADPH + H+ (R03293, EC 1.5.1.2). Catalysed by pyrroline-5-carboxylate reductase: 103777078.
* L-4-Hydroxyglutamate semialdehyde => L-erythro-4-Hydroxyglutamate. L-erythro-4-Hydroxyglutamate + NADH + H+ <=> L-4-Hydroxyglutamate semialdehyde + NAD+ + H2O (R05051, EC 1.2.1.88). Catalysed by 1-pyrroline-5-carboxylate dehydrogenase: ALDH4A1.
* L-erythro-4-Hydroxyglutamate => (4R)-4-Hydroxy-2-oxoglutarate. L-erythro-4-Hydroxyglutamate + 2-Oxoglutarate <=> (4R)-4-Hydroxy-2-oxoglutarate + L-Glutamate (R05052, EC 2.6.1.1). Catalysed by aspartate aminotransferase, cytoplasmic: GOT1 (103776517); aspartate aminotransferase, mitochondrial: GOT2 (103778577).
* (4R)-4-Hydroxy-2-oxoglutarate => Glyoxylate + Pyruvate. (4R)-4-Hydroxy-2-oxoglutarate <=> Pyruvate + Glyoxylate (R00471, EC 4.1.3.16). Catalysed by 4-hydroxy-2-oxoglutarate aldolase: HOGA1 (103775287).
* L-1-Pyrroline-3-hydroxy-5-carboxylate => L-erythro-4-Hydroxyglutamate. L-1-Pyrroline-3-hydroxy-5-carboxylate + NAD+ + 2 H2O <=> L-erythro-4-Hydroxyglutamate + NADH + H+ (R04444, EC 1.2.1.88). Catalysed by 1-pyrroline-5-carboxylate dehydrogenase: ALDH4A1.
* L-1-Pyrroline-3-hydroxy-5-carboxylate => L-erythro-4-Hydroxyglutamate. L-1-Pyrroline-3-hydroxy-5-carboxylate + NADP+ + 2 H2O <=> L-erythro-4-Hydroxyglutamate + NADPH + H+ (R04445, EC 1.2.1.88). Catalysed by 1-pyrroline-5-carboxylate dehydrogenase: ALDH4A1.
* D-Proline => 1-Pyrroline-2-carboxylate. D-Proline + Oxygen <=> 1-Pyrroline-2-carboxylate + Hydrogen peroxide (R02894, EC 1.4.3.3). Catalysed by D-amino-acid oxidase: DAO (103776169).
* Peptide => L-Proline. Peptide + H2O <=> L-Proline + Peptide (R00135, EC 3.4.11.5). Catalysed by cytosol aminopeptidase: LAP3 (103774982).

[Modules complete in this genome]
* Polyamine biosynthesis, arginine => ornithine => putrescine (M00134)
* GABA biosynthesis, eukaryotes, putrescine => GABA (M00135)
* Proline biosynthesis, glutamate => proline (M00015)
* Proline degradation, proline => glutamate (M00970)
* Proline metabolism (M00972)
